Organism: Methanohalobium evestigatum Z-7303. Proteins placed by automatic annotation (unreviewed entries).

Member: glycine hydroxymethyltransferase (EC 2.1.2.1). Genes: glyA (Metev_0066, D7E5X6)
  (6R)-5,10-methylene-5,6,7,8-tetrahydrofolate + glycine + H2O = (6S)-5,6,7,8-tetrahydrofolate + L-serine [RHEA:15481]
Member: methylenetetrahydrofolate dehydrogenase (NADP(+)) (EC 1.5.1.5); methenyltetrahydrofolate cyclohydrolase (EC 3.5.4.9). Genes: folD (Metev_0067, D7E5X7)
  (6R)-5,10-methylene-5,6,7,8-tetrahydrofolate + NADP(+) = (6R)-5,10-methenyltetrahydrofolate + NADPH [RHEA:22812]
  (6R)-5,10-methenyltetrahydrofolate + H2O = (6R)-10-formyltetrahydrofolate + H(+) [RHEA:23700]
Other members. Genes: Metev_0070 (D7E5Y0)

Pathway: tetrahydrofolate interconversion (one-carbon metabolism) in Methanohalobium evestigatum Z-7303.
